p38MAPK events

Organism: Bos taurus
Source: Reactome R-BTA-171007

Inferred computationally, by protein orthology, from the curated human pathway; names of forms and residue numbers follow that pathway's proteins.

Parent pathway: Signalling to RAS

Evidence (PubMed): 9297626, 9733710, 9528766

Steps (the source gives no order):

(1) Ral-GDS binds to Ras-GTP
Inputs: p21 RAS:GTP [plasma membrane] + RALGDS [cytosol]
Outputs: Ras-GTP:RalGDS complex [plasma membrane]
Where:
  p21 RAS:GTP = complex of GTP, mature p21 RAS
  mature p21 RAS = any of S-Farn-Me-PalmS KRAS4A, S-Farn-Me PalmS NRAS, S-Farn-Me-2xPalmS HRAS homologue G3MXH2
  S-Farn-Me-PalmS KRAS4A: with S-farnesyl-L-cysteine methyl ester at 186, S-palmitoyl-L-cysteine at 180
  S-Farn-Me PalmS NRAS: with S-farnesyl-L-cysteine methyl ester at 186, S-palmitoyl-L-cysteine at 181
  S-Farn-Me-2xPalmS HRAS homologue G3MXH2: with S-farnesyl-L-cysteine methyl ester at 186, S-palmitoyl-L-cysteine at 181, S-palmitoyl-L-cysteine at 184
  Ras-GTP:RalGDS complex = complex of p21 RAS:GTP, RALGDS
Evidence (PubMed): 7972015

(2) p38 MAPK phosphorylates MAPKAPK2, MAPKAPK3
Inputs: MAPKAP kinase + 2 ATP
Outputs: p-S272,T222,T334-MAPKAPK2, p-S,2T-MAPKAPK3 + 2 ADP
Takes place in: cytosol
Enzyme or catalyst: Phospho-MAP kinase p38 (Mg2+ cofactor), protein serine/threonine kinase activity (EC 2.7.11.-)
Where:
  MAPKAP kinase = any of MAPKAPK2, MAPKAPK3
  p-S272,T222,T334-MAPKAPK2, p-S,2T-MAPKAPK3 = any of p-S272,T222,T334-MAPKAPK2, p-S,2T-MAPKAPK3
  p-S272,T222,T334-MAPKAPK2: with O-phospho-L-threonine at 222, O-phospho-L-serine at 272, O-phospho-L-threonine at 334
  p-S,2T-MAPKAPK3: with 2 x O-phospho-L-threonine, O-phospho-L-serine
  Phospho-MAP kinase p38 (Mg2+ cofactor) = complex of p-p38 MAPK alpha/beta, Mg2+
  p-p38 MAPK alpha/beta = any of p-T180,Y182-MAPK11, p-T180,Y182-MAPK14
  p-T180,Y182-MAPK11: with O-phospho-L-threonine at 180, O4'-phospho-L-tyrosine at 182
  p-T180,Y182-MAPK14: with O-phospho-L-threonine at 180, O4'-phospho-L-tyrosine at 182
Evidence (PubMed): 8846784
Follows, from another pathway: p38 MAPK activation by VEGFR (in VEGFA-VEGFR2 Pathway)
Leads on, in another pathway, to: p-MAPK2/3 phosphorylates HSP27 (in VEGFA-VEGFR2 Pathway)

Members (8): G3MXH2, KRAS, MAPK11, MAPK14, MAPKAPK2, MAPKAPK3, NRAS, RALGDS